Membrane Metabolism in Sulfitobacter marinus DSM 23422
Subsystem of EMBL GEMs Sulfitobacter marinus DSM 23422, a genome-scale metabolic model of Sulfitobacter marinus DSM 23422. It holds 10 reactions and 1 gene.
The model file names no subsystems; reactions are grouped by the subsystem or pathway that their identifiers have in BiGG, VMH, KEGG or MetaCyc, so a group may be only a fragment of its pathway.

1. FASm220
   3 H+ + (S)-Methylmalonyl-CoA + 2 NADPH + Arachidic acid => CO2 + CoA + H2O + 2 NADP+ + Methyl behenic acid  (cytosol)
   Genes: WP_093917338.1

2. FASm240
   3 H+ + (S)-Methylmalonyl-CoA + 2 NADPH + Methyl behenic acid => CO2 + CoA + H2O + 2 NADP+ + Dimethyl lignoceric acid  (cytosol)
   Genes: WP_093917338.1

3. FASm260
   3 H+ + (S)-Methylmalonyl-CoA + 2 NADPH + Dimethyl lignoceric acid => CO2 + CoA + H2O + 2 NADP+ + Tri-methyl hexacosanoate  (cytosol)
   Genes: WP_093917338.1

4. FASm280
   3 H+ + (S)-Methylmalonyl-CoA + 2 NADPH + Tri-methyl hexacosanoate => CO2 + CoA + H2O + 2 NADP+ + Tetra-methyl octacosanoate  (cytosol)
   Genes: WP_093917338.1

5. PDIMAS
   2 H+ + 2 Tetra-methyl octacosanoate + Phthiocerol A => 2 H2O + Phthiocerol dimycocerosate A (Mtb)  (cytosol)

6. GGLUCT2
   5 L Glutamyl L alanine => L-Alanine + 5-Oxoproline  (cytosol)

7. PREPTHS
   14 H+ + 2 Malonyl-CoA + 2 (S)-Methylmalonyl-CoA + 10 NADPH + Eicosanoyl-ACP (n-C20:0) => 2 CO2 + 4 CoA + 5 H2O + 10 NADP+ + Phthiocerol precursor bound ACP  (cytosol)

8. PREPHACPH
   H2O + Phthiocerol precursor bound ACP => Acyl carrier protein + H+ + Phthiocerol precursor  (cytosol)

9. PHTHDLS
   H+ + Phthiocerol precursor => CO2 + Phthiodolone  (cytosol)

10. PHTHS
   S-Adenosyl-L-methionine + NADPH + Phthiodolone => S-Adenosyl-L-homocysteine + NADP+ + Phthiocerol A  (cytosol)